Peptidoglycan biosynthesis - Paenibacillus hexagrammi
KEGG pathway phex00550
Organism: Paenibacillus hexagrammi (Prokaryotes > Bacteria > Bacilli > Paenibacillus)
Genes are placed on KEGG's reference pathway by orthology. The organism may not use every step.
Only part of this genome's gene assignments is listed here.
Class: Metabolism > Glycan biosynthesis and metabolism

[Reactions]
- UDP-N-acetyl-alpha-D-glucosamine => UDP-N-acetyl-3-(1-carboxyvinyl)-D-glucosamine. Phosphoenolpyruvate + UDP-N-acetyl-alpha-D-glucosamine <=> UDP-N-acetyl-3-(1-carboxyvinyl)-D-glucosamine + Orthophosphate (R00660, EC 2.5.1.7). Catalysed by UDP-N-acetylglucosamine 1-carboxyvinyltransferase: murA (L0M14_08420), murA (L0M14_27655), L0M14_29900.
- UDP-N-acetyl-3-(1-carboxyvinyl)-D-glucosamine => UDP-N-acetylmuramate. UDP-N-acetylmuramate + NAD+ <=> UDP-N-acetyl-3-(1-carboxyvinyl)-D-glucosamine + NADH + H+ (R03191, EC 1.3.1.98). Catalysed by UDP-N-acetylmuramate dehydrogenase: murB (L0M14_08415).
- UDP-N-acetylmuramate => UDP-N-acetylmuramoyl-L-alanine. ATP + UDP-N-acetylmuramate + L-Alanine <=> ADP + Orthophosphate + UDP-N-acetylmuramoyl-L-alanine (R03193, EC 6.3.2.8). Catalysed by UDP-N-acetylmuramate--alanine ligase: murC (L0M14_19990).
- UDP-N-acetylmuramoyl-L-alanine => UDP-N-acetylmuramoyl-L-alanyl-D-glutamate. ATP + UDP-N-acetylmuramoyl-L-alanine + D-Glutamate <=> ADP + Orthophosphate + UDP-N-acetylmuramoyl-L-alanyl-D-glutamate (R02783, EC 6.3.2.9). Catalysed by UDP-N-acetylmuramoylalanine--D-glutamate ligase: murD (L0M14_08400).
- UDP-N-acetylmuramoyl-L-alanyl-gamma-D-glutamyl-L-lysine + D-Alanyl-D-alanine => UDPMurNAc(oyl-L-Ala-D-gamma-Glu-L-Lys-D-Ala-D-Ala). ATP + UDP-N-acetylmuramoyl-L-alanyl-gamma-D-glutamyl-L-lysine + D-Alanyl-D-alanine <=> ADP + Orthophosphate + UDPMurNAc(oyl-L-Ala-D-gamma-Glu-L-Lys-D-Ala-D-Ala) (R04573, EC 6.3.2.10). Catalysed by UDP-N-acetylmuramoyl-tripeptide--D-alanyl-D-alanine ligase: L0M14_08390.
- UDPMurNAc(oyl-L-Ala-D-gamma-Glu-L-Lys-D-Ala-D-Ala) + di-trans,poly-cis-Undecaprenyl phosphate => MurAc(oyl-L-Ala-D-gamma-Glu-L-Lys-D-Ala-D-Ala)-diphospho-undecaprenol. UDPMurNAc(oyl-L-Ala-D-gamma-Glu-L-Lys-D-Ala-D-Ala) + di-trans,poly-cis-Undecaprenyl phosphate <=> UMP + MurAc(oyl-L-Ala-D-gamma-Glu-L-Lys-D-Ala-D-Ala)-diphospho-undecaprenol (R05629, EC 2.7.8.13). Catalysed by phospho-N-acetylmuramoyl-pentapeptide-transferase: mraY (L0M14_08395).
- UDP-N-acetylmuramoyl-L-alanyl-D-glutamate => UDP-N-acetylmuramoyl-L-alanyl-gamma-D-glutamyl-meso-2,6-diaminopimelate. ATP + UDP-N-acetylmuramoyl-L-alanyl-D-glutamate + meso-2,6-Diaminoheptanedioate <=> ADP + Orthophosphate + UDP-N-acetylmuramoyl-L-alanyl-gamma-D-glutamyl-meso-2,6-diaminopimelate (R02788, EC 6.3.2.13). Catalysed by UDP-N-acetylmuramoyl-L-alanyl-D-glutamate--2,6-diaminopimelate ligase: L0M14_08385.
- UDP-N-acetylmuramoyl-L-alanyl-gamma-D-glutamyl-meso-2,6-diaminopimelate + D-Alanyl-D-alanine => UDP-N-acetylmuramoyl-L-alanyl-D-glutamyl-6-carboxy-L-lysyl-D-alanyl-D-alanine. ATP + UDP-N-acetylmuramoyl-L-alanyl-gamma-D-glutamyl-meso-2,6-diaminopimelate + D-Alanyl-D-alanine <=> ADP + Orthophosphate + UDP-N-acetylmuramoyl-L-alanyl-D-glutamyl-6-carboxy-L-lysyl-D-alanyl-D-alanine (R04617, EC 6.3.2.10). Catalysed by UDP-N-acetylmuramoyl-tripeptide--D-alanyl-D-alanine ligase: L0M14_08390.
- UDP-N-acetylmuramoyl-L-alanyl-D-glutamyl-6-carboxy-L-lysyl-D-alanyl-D-alanine + di-trans,poly-cis-Undecaprenyl phosphate => Undecaprenyl-diphospho-N-acetylmuramoyl-L-alanyl-D-glutamyl-meso-2,6-diaminopimeloyl-D-alanyl-D-alanine. UDP-N-acetylmuramoyl-L-alanyl-D-glutamyl-6-carboxy-L-lysyl-D-alanyl-D-alanine + di-trans,poly-cis-Undecaprenyl phosphate <=> UMP + Undecaprenyl-diphospho-N-acetylmuramoyl-L-alanyl-D-glutamyl-meso-2,6-diaminopimeloyl-D-alanyl-D-alanine (R05630, EC 2.7.8.13). Catalysed by phospho-N-acetylmuramoyl-pentapeptide-transferase: mraY.
- UDP-N-acetyl-3-(1-carboxyvinyl)-D-glucosamine => UDP-N-acetylmuramate. UDP-N-acetylmuramate + NADP+ <=> UDP-N-acetyl-3-(1-carboxyvinyl)-D-glucosamine + NADPH + H+ (R03192, EC 1.3.1.98). Catalysed by UDP-N-acetylmuramate dehydrogenase: murB.
- D-Alanine <=> D-Alanyl-D-alanine. ATP + 2 D-Alanine <=> ADP + Orthophosphate + D-Alanyl-D-alanine (R01150, EC 6.3.2.4). Catalysed by D-alanine-D-alanine ligase: L0M14_24970.
- di-trans,poly-cis-Undecaprenyl diphosphate => di-trans,poly-cis-Undecaprenyl phosphate. di-trans,poly-cis-Undecaprenyl diphosphate + H2O <=> di-trans,poly-cis-Undecaprenyl phosphate + Orthophosphate (R05627, EC 3.6.1.27). Catalysed by undecaprenyl-diphosphatase: L0M14_05885; undecaprenyl-diphosphatase: L0M14_11530.

[Other genes on the map]
- spoVE (L0M14_08405): (GenBank) stage V sporulation protein E [K03588; EC 2.4.99.28]
- ftsW (L0M14_09125): (GenBank) putative lipid II flippase FtsW [K03588; EC 2.4.99.28]
- L0M14_19925: FtsW\/RodA\/SpoVE family cell cycle protein [K05837; EC 2.4.99.28]
- L0M14_14920: D-alanyl-D-alanine carboxypeptidase [K07258; EC 3.4.16.4]
- L0M14_15025: D-alanyl-D-alanine carboxypeptidase [K07258; EC 3.4.16.4]
- L0M14_27900: D-alanyl-D-alanine carboxypeptidase [K07258; EC 3.4.16.4]
- L0M14_05765: M15 family metallopeptidase [K07260; EC 3.4.17.14]
- L0M14_10300: PBP1A family penicillin-binding protein [K12555; EC 2.4.99.28, 3.4.16.4]
- L0M14_13620: PBP1A family penicillin-binding protein [K12555; EC 2.4.99.28, 3.4.16.4]
- L0M14_29845: PBP1A family penicillin-binding protein [K21464; EC 2.4.99.28, 3.4.16.4]
